EMBL GEMs Chitinimonas koreensis DSM 17726: Nucleotides
Organism: Chitinimonas koreensis DSM 17726
3 reactions and 3 genes.
The model file names no subsystems; reactions are grouped by the subsystem or pathway that their identifiers have in BiGG, VMH, KEGG or MetaCyc, so a group may be only a fragment of its pathway.

1. Adenylate kinase
   CMP + CTP <-> 2 CDP  (cytosol)
   Genes: WP_028445103.1

2. Adenylate kinase
   CTP + DCMP <-> CDP + DCDP  (cytosol)
   Genes: WP_028445103.1

3. Sulfate adenylyltransferase, EC 2.7.7.4
   ATP + H+ + Sulfate -> Adenosine 5'-phosphosulfate + Diphosphate  (cytosol)
   Genes: WP_028446515.1 and WP_028446516.1